A KEGG organism pathway
Organism: Weissella tructae WS08 (Prokaryotes > Bacteria > Bacilli > Weissella)
Genes are placed on KEGG's reference pathway by orthology. The organism may not use every step.
Only part of this genome's gene assignments is listed here.

## Genes
WS08_1241: L-cystine transport system substrate-binding protein [K02424]
WS08_0490: RNA polymerase primary sigma factor [K03086]

Name of this pathway: Flagellar assembly - Weissella tructae WS08
KEGG pathway wce02040
Class: Cellular Processes > Cell motility
